Pathway: Flagellar assembly - Aureliella helgolandensis
KEGG pathway ahel02040
Organism: Aureliella helgolandensis (Prokaryotes > Bacteria > Planctomycetota > Aureliella)
The steps and any description are KEGG's general ones. This genome's genes are matched to them by orthology.
Class: Cellular Processes > Cell motility

Genes
- Q31a_54980: flagellar hook-basal body protein FliE [K02408]
- Q31a_54990: flagellar MS-ring protein [K02409]
- fliG_2 (Q31a_60700): Flagellar motor switch protein FliG [K02410]
- fliI (Q31a_55080): Flagellum-specific ATP synthase [K02412; EC 7.4.2.8]
- Q31a_55090: flagellar biosynthesis chaperone [K02413]
- Q31a_55110: Flagellar hook-length control protein FliK [K02414]
- Q31a_33050: hypothetical protein [K02415]
- fliM (Q31a_13470): Flagellar motor switch protein FliM [K02416]
- fliN_1 (Q31a_23070): Flagellar motor switch protein FliN [K02417]
- fliN_2 (Q31a_61280): Flagellar motor switch protein FliN [K02417]
- Q31a_61270: Flagellar biosynthesis protein, FliO [K02418]
- fliP (Q31a_61260): Flagellar biosynthetic protein FliP precursor [K02419]
- fliQ (Q31a_61250): Flagellar biosynthetic protein FliQ [K02420]
- Q31a_61240: flagellar biosynthesis protein FliR [K02421]
- flhA (Q31a_55010): Flagellar biosynthesis protein FlhA [K02400]
- flhB (Q31a_61230): Flagellar biosynthetic protein FlhB [K02401]
- Q31a_33760: flagellar basal body P-ring biosynthesis protein FlgA [K02386]
- flgB (Q31a_60160): Flagellar basal body rod protein FlgB [K02387]
- flgC (Q31a_54970): Flagellar basal-body rod protein FlgC [K02388]
- flgD (Q31a_55120): Basal-body rod modification protein FlgD [K02389]
- flgE_2 (Q31a_55130): Flagellar hook protein FlgE [K02390]
- flgE_1 (Q31a_33780): Flagellar hook protein FlgE [K02391]
- flgG (Q31a_33770): Flagellar basal-body rod protein FlgG [K02392]
- Q31a_33750: flagellar basal body L-ring protein [K02393]
- flgI (Q31a_33740): Flagellar P-ring protein precursor [K02394]
- Q31a_33730: Rod binding protein [K02395]
- flgK (Q31a_40030): Flagellar hook-associated protein 1 [K02396]
- Q31a_40040: flagellar hook-associated protein FlgL [K02397]
- fliC (Q31a_19870): B-type flagellin [K02406]
- fliD (Q31a_19860): Flagellar hook-associated protein 2 [K02407]
- Q31a_49300: flagellar protein FliS [K02422]
- pomA (Q31a_61310): Chemotaxis protein PomA [K02556]
- Q31a_61300: flagellar motor protein MotB [K02557]
- Q31a_62220: Anti-sigma-28 factor, FlgM [K02398]
- sigA_1 (Q31a_02790): RNA polymerase sigma factor SigA [K03086]
- sigA2 (Q31a_15400): RNA polymerase sigma factor SigA2 [K03086]
- sigA_2 (Q31a_13430): RNA polymerase sigma factor SigA [K03086]
- rpoD_1 (Q31a_25690): RNA polymerase sigma factor RpoD [K03086]
- sigA_3 (Q31a_30270): RNA polymerase sigma factor SigA [K03086]
- rpoD_2 (Q31a_46130): RNA polymerase sigma factor RpoD [K03086]
- sigA (Q31a_58040): RNA polymerase sigma factor SigA [K03086]
- rpoN (Q31a_53770): RNA polymerase sigma-54 factor [K03092]
- fliA_1 (Q31a_18610): RNA polymerase sigma factor FliA [K02405]
- sigD (Q31a_38910): RNA polymerase sigma-D factor [K02405]
- fliA_2 (Q31a_52900): RNA polymerase sigma factor FliA [K02405]
- fliA_3 (Q31a_55050): RNA polymerase sigma factor FliA [K02405]
